Organism: Sakesphorus luctuosus. Proteins placed by automatic annotation (unreviewed entries).

Member: glutathione gamma-glutamate hydrolase (EC 3.4.19.13); gamma-glutamyltransferase (EC 2.3.2.2). Genes: Ggt1 (SAKLUC_R13457, A0A7K8Z487)
  glutathione + H2O = L-cysteinylglycine + L-glutamate [RHEA:28807]
  an S-substituted glutathione + H2O = an S-substituted L-cysteinylglycine + L-glutamate [RHEA:59468]
  an N-terminal (5-L-glutamyl)-[peptide] + an alpha-amino acid = 5-L-glutamyl amino acid + an N-terminal L-alpha-aminoacyl-[peptide] [RHEA:23904]
Member: glutathione gamma-glutamate hydrolase (EC 3.4.19.13); gamma-glutamyltransferase (EC 2.3.2.2). Genes: Ggt5 (SAKLUC_R04620, A0A7K8Z3M0)
  an S-substituted glutathione + H2O = an S-substituted L-cysteinylglycine + L-glutamate [RHEA:59468]
  an N-terminal (5-L-glutamyl)-[peptide] + an alpha-amino acid = 5-L-glutamyl amino acid + an N-terminal L-alpha-aminoacyl-[peptide] [RHEA:23904]
  glutathione + H2O = L-cysteinylglycine + L-glutamate [RHEA:28807]

Pathway: glutathione metabolism (sulfur metabolism) in Sakesphorus luctuosus.
